External stimuli response > biotic stress > systemic acquired resistance (SAR) > pipecolic acid biosynthesis
Arabidopsis thaliana, MapMan bin assignment (Mercator4 X4, Ensembl Plants 39)

Identifier: 26.6.4.3
Parent bin: External stimuli response > biotic stress > systemic acquired resistance (SAR)
Child terms with annotated genes: External stimuli response > biotic stress > systemic acquired resistance (SAR) > pipecolic acid biosynthesis > ALD1 aminotransferase (1); External stimuli response > biotic stress > systemic acquired resistance (SAR) > pipecolic acid biosynthesis > SARD4 cyclodeaminase (1)

External stimuli response > biotic stress > systemic acquired resistance (SAR) > pipecolic acid biosynthesis > ALD1 aminotransferase (1):
- ALD1 (AGD2-like defense response protein 1)

External stimuli response > biotic stress > systemic acquired resistance (SAR) > pipecolic acid biosynthesis > SARD4 cyclodeaminase (1):
AT5G52810
